Fatty acid synthesis in Clostridium bolteae ATCC BAA 613
Subsystem of AGORA2 Clostridium bolteae ATCC BAA 613, a genome-scale metabolic model of Clostridium bolteae ATCC BAA 613, version 2.01. It holds 98 reactions and 25 genes.

- H+ + Malonyl-[acyl-carrier protein] + Octanoyl-ACP (n-C8:0ACP) => 3-Oxodecanoyl-[acyl-carrier protein] + acyl carrier protein + CO2 in the cytosol. 3-oxoacyl-[acyl-carrier-protein] synthase (n-C10:0) (EC 2.3.1.41), encoded by 411902.9.peg.1690 and 411902.9.peg.1695.
- 3-Oxodecanoyl-[acyl-carrier protein] + H+ + NADPH <=> (R)-3-Hydroxydecanoyl-[acyl-carrier protein] + NADP+ in the cytosol. 3-oxoacyl-[acyl-carrier-protein] reductase (n-C10:0) (EC 1.1.1.100), encoded by 411902.9.peg.1374 or (411902.9.peg.1691 and 411902.9.peg.6072 and 411902.9.peg.6074) or 411902.9.peg.2543 or 411902.9.peg.3000 or (411902.9.peg.3096 and 411902.9.peg.3100) or 411902.9.peg.4056 or 411902.9.peg.4258 or (411902.9.peg.431 and 411902.9.peg.4542) or 411902.9.peg.4948.
- (R)-3-Hydroxydecanoyl-[acyl-carrier protein] => H2O + trans-Dec-2-enoyl-[acyl-carrier protein] in the cytosol. 3-hydroxyacyl-[acyl-carrier-protein] dehydratase (n-C10:0) (EC 4.2.1.59), encoded by 411902.9.peg.1688.
- 10-methyl-undecanoyl-ACP + H+ + Malonyl-[acyl-carrier protein] => 12-methyl-3-oxo-tridecanoyl-ACP + acyl carrier protein + CO2 in the cytosol. 10-methyl-undecanoyl-ACPmalonyl-[acyl-carrier-protein] C-acyltransferase (decarboxylating) (EC 2.3.1.41), encoded by 411902.9.peg.1690 and 411902.9.peg.1695.
- 12-methyl-3-oxo-tridecanoyl-ACP + H+ + NADPH <=> 12-methyl-3-hydroxy-tridecanoyl-ACP + NADP+ in the cytosol. 12-methyl-3-oxo-tridecanoyl-ACPNADP+ oxidoreductase (EC 1.1.1.100), encoded by 411902.9.peg.1374 or (411902.9.peg.1691 and 411902.9.peg.6072 and 411902.9.peg.6074) or 411902.9.peg.2543 or 411902.9.peg.3000 or (411902.9.peg.3096 and 411902.9.peg.3100) or 411902.9.peg.4056 or 411902.9.peg.4258 or (411902.9.peg.431 and 411902.9.peg.4542) or 411902.9.peg.4948.
- 12-methyl-3-hydroxy-tridecanoyl-ACP => 12-methyl-trans-tridec-2-enoyl-ACP + H2O in the cytosol. 12-methyl-3-hydroxy-tridecanoyl-ACP hydro-lyase (EC 4.2.1.59), encoded by 411902.9.peg.1688.
- 10-methyl-dodecanoyl-ACP + H+ + Malonyl-[acyl-carrier protein] => 12-methyl-3-oxo-tetra-decanoyl-ACP + acyl carrier protein + CO2 in the cytosol. 10-methyl-dodecanoyl-ACPmalonyl-[acyl-carrier-protein] C-acyltransferase (decarboxylating) (EC 2.3.1.41), encoded by 411902.9.peg.1690 and 411902.9.peg.1695.
- 12-methyl-3-oxo-tetra-decanoyl-ACP + H+ + NADPH <=> 12-methyl-3-hydroxy-tetra-decanoyl-ACP + NADP+ in the cytosol. 12-methyl-3-oxo-tetra-decanoyl-ACPNADP+ oxidoreductase (EC 1.1.1.100), encoded by 411902.9.peg.1374 or (411902.9.peg.1691 and 411902.9.peg.6072 and 411902.9.peg.6074) or 411902.9.peg.2543 or 411902.9.peg.3000 or (411902.9.peg.3096 and 411902.9.peg.3100) or 411902.9.peg.4056 or 411902.9.peg.4258 or (411902.9.peg.431 and 411902.9.peg.4542) or 411902.9.peg.4948.
- 12-methyl-3-hydroxy-tetra-decanoyl-ACP => 12-methyl-trans-tetra-dec-2-enoyl-ACP + H2O in the cytosol. 12-methyl-3-hydroxy-tetra-decanoyl-ACP hydro-lyase (EC 4.2.1.59), encoded by 411902.9.peg.1688.
- 11-methyl-dodecanoyl-ACP + H+ + Malonyl-[acyl-carrier protein] => 13-methyl-3-oxo-tetra-decanoyl-ACP + acyl carrier protein + CO2 in the cytosol. 11-methyl-dodecanoyl-ACPmalonyl-[acyl-carrier-protein] C-acyltransferase (decarboxylating) (EC 2.3.1.41), encoded by 411902.9.peg.1690 and 411902.9.peg.1695.
- 13-methyl-3-oxo-tetra-decanoyl-ACP + H+ + NADPH <=> 13-methyl-3-hydroxy-tetra-decanoyl-ACP + NADP+ in the cytosol. 13-methyl-3-oxo-tetra-decanoyl-ACPNADP+ oxidoreductase (EC 1.1.1.100), encoded by 411902.9.peg.1374 or (411902.9.peg.1691 and 411902.9.peg.6072 and 411902.9.peg.6074) or 411902.9.peg.2543 or 411902.9.peg.3000 or (411902.9.peg.3096 and 411902.9.peg.3100) or 411902.9.peg.4056 or 411902.9.peg.4258 or (411902.9.peg.431 and 411902.9.peg.4542) or 411902.9.peg.4948.
- 13-methyl-3-hydroxy-tetra-decanoyl-ACP => 13-methyl-trans-tetra-dec-2-enoyl-ACP + H2O in the cytosol. 13-methyl-3-hydroxy-tetra-decanoyl-ACP hydro-lyase (EC 4.2.1.59), encoded by 411902.9.peg.1688.
- Decanoyl-ACP (n-C10:0ACP) + H+ + Malonyl-[acyl-carrier protein] => 3-Oxododecanoyl-[acyl-carrier protein] + acyl carrier protein + CO2 in the cytosol. 3-oxoacyl-[acyl-carrier-protein] synthase (n-C12:0) (EC 2.3.1.41), encoded by 411902.9.peg.1690 and 411902.9.peg.1695.
- 3-Oxododecanoyl-[acyl-carrier protein] + H+ + NADPH <=> (R)-3-Hydroxydodecanoyl-[acyl-carrier protein] + NADP+ in the cytosol. 3-oxoacyl-[acyl-carrier-protein] reductase (n-C12:0) (EC 1.1.1.100), encoded by 411902.9.peg.1374 or (411902.9.peg.1691 and 411902.9.peg.6072 and 411902.9.peg.6074) or 411902.9.peg.2543 or 411902.9.peg.3000 or (411902.9.peg.3096 and 411902.9.peg.3100) or 411902.9.peg.4056 or 411902.9.peg.4258 or (411902.9.peg.431 and 411902.9.peg.4542) or 411902.9.peg.4948.
- (R)-3-Hydroxydodecanoyl-[acyl-carrier protein] => H2O + trans-Dodec-2-enoyl-[acyl-carrier protein] in the cytosol. 3-hydroxyacyl-[acyl-carrier-protein] dehydratase (n-C12:0) (EC 4.2.1.59), encoded by 411902.9.peg.1688.
- 12-methyl-tridecanoyl-ACP + H+ + Malonyl-[acyl-carrier protein] => 14-methyl-3-oxo-pentadecanoyl-ACP + acyl carrier protein + CO2 in the cytosol. 12-methyl-tridecanoyl-ACPmalonyl-[acyl-carrier-protein] C-acyltransferase (decarboxylating) (EC 2.3.1.41), encoded by 411902.9.peg.1690 and 411902.9.peg.1695.
- 14-methyl-3-oxo-pentadecanoyl-ACP + H+ + NADPH <=> 14-methyl-3-hydroxy-pentadecanoyl-ACP + NADP+ in the cytosol. 14-methyl-3-oxo-pentadecanoyl-ACPNADP+ oxidoreductase (EC 1.1.1.100), encoded by 411902.9.peg.1374 or (411902.9.peg.1691 and 411902.9.peg.6072 and 411902.9.peg.6074) or 411902.9.peg.2543 or 411902.9.peg.3000 or (411902.9.peg.3096 and 411902.9.peg.3100) or 411902.9.peg.4056 or 411902.9.peg.4258 or (411902.9.peg.431 and 411902.9.peg.4542) or 411902.9.peg.4948.
- 14-methyl-3-hydroxy-pentadecanoyl-ACP => 14-methyl-trans-pentadec-2-enoyl-ACP + H2O in the cytosol. 14-methyl-3-hydroxy-pentadecanoyl-ACP hydro-lyase (EC 4.2.1.59), encoded by 411902.9.peg.1688.
- 12-methyl-tetra-decanoyl-ACP + H+ + Malonyl-[acyl-carrier protein] => 14-methyl-3-oxo-hexa-decanoyl-ACP + acyl carrier protein + CO2 in the cytosol. 12-methyl-tetra-decanoyl-ACPmalonyl-[acyl-carrier-protein] C-acyltransferase (decarboxylating) (EC 2.3.1.41), encoded by 411902.9.peg.1690 and 411902.9.peg.1695.
- 14-methyl-3-oxo-hexa-decanoyl-ACP + H+ + NADPH <=> 14-methyl-3-hydroxy-hexa-decanoyl-ACP + NADP+ in the cytosol. 14-methyl-3-oxo-hexa-decanoyl-ACPNADP+ oxidoreductase (EC 1.1.1.100), encoded by 411902.9.peg.1374 or (411902.9.peg.1691 and 411902.9.peg.6072 and 411902.9.peg.6074) or 411902.9.peg.2543 or 411902.9.peg.3000 or (411902.9.peg.3096 and 411902.9.peg.3100) or 411902.9.peg.4056 or 411902.9.peg.4258 or (411902.9.peg.431 and 411902.9.peg.4542) or 411902.9.peg.4948.
- 14-methyl-3-hydroxy-hexa-decanoyl-ACP => 14-methyl-trans-hexa-dec-2-enoyl-ACP + H2O in the cytosol. 14-methyl-3-hydroxy-hexa-decanoyl-ACP hydro-lyase (EC 4.2.1.59), encoded by 411902.9.peg.1688.
- 13-methyl-tetra-decanoyl-ACP + H+ + Malonyl-[acyl-carrier protein] => 15-methyl-3-oxo-hexa-decanoyl-ACP + acyl carrier protein + CO2 in the cytosol. 13-methyl-tetra-decanoyl-ACPmalonyl-[acyl-carrier-protein] C-acyltransferase (decarboxylating) (EC 2.3.1.41), encoded by 411902.9.peg.1690 and 411902.9.peg.1695.
- 15-methyl-3-oxo-hexa-decanoyl-ACP + H+ + NADPH <=> 15-methyl-3-hydroxy-hexa-decanoyl-ACP + NADP+ in the cytosol. 15-methyl-3-oxo-hexa-decanoyl-ACPNADP+ oxidoreductase (EC 1.1.1.100), encoded by 411902.9.peg.1374 or (411902.9.peg.1691 and 411902.9.peg.6072 and 411902.9.peg.6074) or 411902.9.peg.2543 or 411902.9.peg.3000 or (411902.9.peg.3096 and 411902.9.peg.3100) or 411902.9.peg.4056 or 411902.9.peg.4258 or (411902.9.peg.431 and 411902.9.peg.4542) or 411902.9.peg.4948.
- 15-methyl-3-hydroxy-hexa-decanoyl-ACP => 15-methyl-trans-hexa-dec-2-enoyl-ACP + H2O in the cytosol. 15-methyl-3-hydroxy-hexa-decanoyl-ACP hydro-lyase (EC 4.2.1.59), encoded by 411902.9.peg.1688.
- Dodecanoyl-ACP (n-C12:0ACP) + H+ + Malonyl-[acyl-carrier protein] => 3-Oxotetradecanoyl-[acyl-carrier protein] + acyl carrier protein + CO2 in the cytosol. 3-oxoacyl-[acyl-carrier-protein] synthase (n-C14:0) (EC 2.3.1.41), encoded by 411902.9.peg.1690 and 411902.9.peg.1695.
- 3-Oxotetradecanoyl-[acyl-carrier protein] + H+ + NADPH <=> (R)-3-Hydroxytetradecanoyl-[acyl-carrier protein] + NADP+ in the cytosol. 3-oxoacyl-[acyl-carrier-protein] reductase (n-C14:0) (EC 1.1.1.100), encoded by 411902.9.peg.1374 or (411902.9.peg.1691 and 411902.9.peg.6072 and 411902.9.peg.6074) or 411902.9.peg.2543 or 411902.9.peg.3000 or (411902.9.peg.3096 and 411902.9.peg.3100) or 411902.9.peg.4056 or 411902.9.peg.4258 or (411902.9.peg.431 and 411902.9.peg.4542) or 411902.9.peg.4948.
- (R)-3-Hydroxytetradecanoyl-[acyl-carrier protein] => H2O + trans-Tetradec-2-enoyl-[acyl-carrier protein] in the cytosol. 3-hydroxyacyl-[acyl-carrier-protein] dehydratase (n-C14:0) (EC 4.2.1.59), encoded by 411902.9.peg.1688.
- H+ + Malonyl-[acyl-carrier protein] + Myristoyl-ACP (n-C14:0ACP) => 3-Oxohexadecanoyl-[acyl-carrier protein] + acyl carrier protein + CO2 in the cytosol. 3-oxoacyl-[acyl-carrier-protein] synthase (n-C16:0) (EC 2.3.1.41), encoded by 411902.9.peg.1690 and 411902.9.peg.1695.
- 3-Oxohexadecanoyl-[acyl-carrier protein] + H+ + NADPH <=> R-3-hydroxypalmitoyl-[acyl-carrier protein] + NADP+ in the cytosol. 3-oxoacyl-[acyl-carrier-protein] reductase (n-C16:0) (EC 1.1.1.100), encoded by 411902.9.peg.1374 or (411902.9.peg.1691 and 411902.9.peg.6072 and 411902.9.peg.6074) or 411902.9.peg.2543 or 411902.9.peg.3000 or (411902.9.peg.3096 and 411902.9.peg.3100) or 411902.9.peg.4056 or 411902.9.peg.4258 or (411902.9.peg.431 and 411902.9.peg.4542) or 411902.9.peg.4948.
- R-3-hydroxypalmitoyl-[acyl-carrier protein] => H2O + trans-Hexadec-2-enoyl-[acyl-carrier protein] in the cytosol. 3-hydroxyacyl-[acyl-carrier-protein] dehydratase (n-C16:0) (EC 4.2.1.59), encoded by 411902.9.peg.1688.
- H+ + Malonyl-[acyl-carrier protein] + Palmitoyl-ACP (n-C16:0ACP) => 3-Oxooctadecanoyl-[acyl-carrier protein] + acyl carrier protein + CO2 in the cytosol. 3-oxoacyl-[acyl-carrier-protein] synthase (n-C18:0) (EC 2.3.1.41), encoded by 411902.9.peg.1690 and 411902.9.peg.1695.
- 3-Oxooctadecanoyl-[acyl-carrier protein] + H+ + NADPH <=> (R)-3-Hydroxyoctadecanoyl-[acyl-carrier protein] + NADP+ in the cytosol. 3-oxoacyl-[acyl-carrier-protein] reductase (n-C18:0) (EC 1.1.1.100), encoded by 411902.9.peg.1374 or (411902.9.peg.1691 and 411902.9.peg.6072 and 411902.9.peg.6074) or 411902.9.peg.2543 or 411902.9.peg.3000 or (411902.9.peg.3096 and 411902.9.peg.3100) or 411902.9.peg.4056 or 411902.9.peg.4258 or (411902.9.peg.431 and 411902.9.peg.4542) or 411902.9.peg.4948.
- (R)-3-Hydroxyoctadecanoyl-[acyl-carrier protein] => H2O + trans-octadec-2-enoyl-[acyl-carrier protein] in the cytosol. 3-hydroxyacyl-[acyl-carrier-protein] dehydratase (n-C18:0) (EC 4.2.1.59), encoded by 411902.9.peg.1688.
- 2-methylpropionyl-ACP,isobutyryl-ACP + H+ + Malonyl-[acyl-carrier protein] => 4-methyl-3-oxo-pentanoyl-ACP + acyl carrier protein + CO2 in the cytosol. 2-methylpropionyl-ACPmalonyl-[acyl-carrier-protein] C-acyltransferase (decarboxylating) (EC 2.3.1.41), encoded by 411902.9.peg.1690 and 411902.9.peg.1695.
- 4-methyl-3-oxo-pentanoyl-ACP + H+ + NADPH <=> 4-methyl-3-hydroxy-pentanoyl-ACP + NADP+ in the cytosol. 4-methyl-3-oxo-pentanoyl-ACPNADP+ oxidoreductase (EC 1.1.1.100), encoded by 411902.9.peg.1374 or (411902.9.peg.1691 and 411902.9.peg.6072 and 411902.9.peg.6074) or 411902.9.peg.2543 or 411902.9.peg.3000 or (411902.9.peg.3096 and 411902.9.peg.3100) or 411902.9.peg.4056 or 411902.9.peg.4258 or (411902.9.peg.431 and 411902.9.peg.4542) or 411902.9.peg.4948.
- 4-methyl-3-hydroxy-pentanoyl-ACP => 4-methyl-trans-pent-2-enoyl-ACP + H2O in the cytosol. 4-methyl-3-hydroxy-pentanoyl-ACP hydro-lyase (EC 4.2.1.59), encoded by 411902.9.peg.1688.
- 3-methylbutanoyl-ACP,isovaleryl-ACP + H+ + Malonyl-[acyl-carrier protein] => 5-methyl-3-oxo-hexanoyl-ACP + acyl carrier protein + CO2 in the cytosol. 3-methylbutanoyl-ACPmalonyl-[acyl-carrier-protein] C-acyltransferase (decarboxylating) (EC 2.3.1.41), encoded by 411902.9.peg.1690 and 411902.9.peg.1695.
- 5-methyl-3-oxo-hexanoyl-ACP + H+ + NADPH <=> 5-methyl-3-hydroxy-hexanoyl-ACP + NADP+ in the cytosol. 5-methyl-3-oxo-hexanoyl-ACPNADP+ oxidoreductase (EC 1.1.1.100), encoded by 411902.9.peg.1374 or (411902.9.peg.1691 and 411902.9.peg.6072 and 411902.9.peg.6074) or 411902.9.peg.2543 or 411902.9.peg.3000 or (411902.9.peg.3096 and 411902.9.peg.3100) or 411902.9.peg.4056 or 411902.9.peg.4258 or (411902.9.peg.431 and 411902.9.peg.4542) or 411902.9.peg.4948.
- 5-methyl-3-hydroxy-hexanoyl-ACP => 5-methyl-trans-hex-2-enoyl-ACP + H2O in the cytosol. 5-methyl-3-hydroxy-hexanoyl-ACP hydro-lyase (EC 4.2.1.59), encoded by 411902.9.peg.1688.
- 2-methylbutanoyl-ACP,2-methylbutyryl-ACP + H+ + Malonyl-[acyl-carrier protein] => 4-methyl-3-oxo-hexanoyl-ACP + acyl carrier protein + CO2 in the cytosol. 4-methyl-3-oxo-hexanoyl-ACPmalonyl-[acyl-carrier-protein] C-acyltransferase (decarboxylating) (EC 2.3.1.41), encoded by 411902.9.peg.1690 and 411902.9.peg.1695.
- 4-methyl-3-oxo-hexanoyl-ACP + H+ + NADPH <=> 4-methyl-3-hydroxy-hexanoyl-ACP + NADP+ in the cytosol. 4-methyl-3-oxo-hexanoyl-ACPNADP+ oxidoreductase (EC 1.1.1.100), encoded by 411902.9.peg.1374 or (411902.9.peg.1691 and 411902.9.peg.6072 and 411902.9.peg.6074) or 411902.9.peg.2543 or 411902.9.peg.3000 or (411902.9.peg.3096 and 411902.9.peg.3100) or 411902.9.peg.4056 or 411902.9.peg.4258 or (411902.9.peg.431 and 411902.9.peg.4542) or 411902.9.peg.4948.
- 4-methyl-3-hydroxy-hexanoyl-ACP => 4-methyl-trans-hex-2-enoyl-ACP + H2O in the cytosol. 4-methyl-3-hydroxy-hexanoyl-ACP hydro-lyase (EC 4.2.1.59), encoded by 411902.9.peg.1688.
- 4-methyl-pentanoyl-ACP + H+ + Malonyl-[acyl-carrier protein] => 6-methyl-3-oxo-heptanoyl-ACP + acyl carrier protein + CO2 in the cytosol. 4-methyl-pentanoyl-ACPmalonyl-[acyl-carrier-protein] C-acyltransferase (decarboxylating) (EC 2.3.1.41), encoded by 411902.9.peg.1690 and 411902.9.peg.1695.
- 6-methyl-3-oxo-heptanoyl-ACP + H+ + NADPH <=> 6-methyl-3-hydroxy-heptanoyl-ACP + NADP+ in the cytosol. 6-methyl-3-oxo-heptanoyl-ACPNADP+ oxidoreductase (EC 1.1.1.100), encoded by 411902.9.peg.1374 or (411902.9.peg.1691 and 411902.9.peg.6072 and 411902.9.peg.6074) or 411902.9.peg.2543 or 411902.9.peg.3000 or (411902.9.peg.3096 and 411902.9.peg.3100) or 411902.9.peg.4056 or 411902.9.peg.4258 or (411902.9.peg.431 and 411902.9.peg.4542) or 411902.9.peg.4948.
- 6-methyl-3-hydroxy-heptanoyl-ACP => 6-methyl-trans-hept-2-enoyl-ACP + H2O in the cytosol. 6-methyl-3-hydroxy-heptanoyl-ACP hydro-lyase (EC 4.2.1.59), encoded by 411902.9.peg.1688.
- 4-methyl-hexanoyl-ACP + H+ + Malonyl-[acyl-carrier protein] => 6-methyl-3-oxo-octanoyl-ACP + acyl carrier protein + CO2 in the cytosol. 4-methyl-hexanoyl-ACPmalonyl-[acyl-carrier-protein] C-acyltransferase (decarboxylating) (EC 2.3.1.41), encoded by 411902.9.peg.1690 and 411902.9.peg.1695.
- 6-methyl-3-oxo-octanoyl-ACP + H+ + NADPH <=> 6-methyl-3-hydroxy-octanoyl-ACP + NADP+ in the cytosol. 6-methyl-3-oxo-octanoyl-ACPNADP+ oxidoreductase (EC 1.1.1.100), encoded by 411902.9.peg.1374 or (411902.9.peg.1691 and 411902.9.peg.6072 and 411902.9.peg.6074) or 411902.9.peg.2543 or 411902.9.peg.3000 or (411902.9.peg.3096 and 411902.9.peg.3100) or 411902.9.peg.4056 or 411902.9.peg.4258 or (411902.9.peg.431 and 411902.9.peg.4542) or 411902.9.peg.4948.
- 6-methyl-3-hydroxy-octanoyl-ACP => 6-methyl-trans-oct-2-enoyl-ACP + H2O in the cytosol. 6-methyl-3-hydroxy-octanoyl-ACP hydro-lyase (EC 4.2.1.59), encoded by 411902.9.peg.1688.
- 5-methyl-hexanoyl-ACP + H+ + Malonyl-[acyl-carrier protein] => 7-methyl-3-oxo-octanoyl-ACP + acyl carrier protein + CO2 in the cytosol. 5-methyl-hexanoyl-ACPmalonyl-[acyl-carrier-protein] C-acyltransferase (decarboxylating) (EC 2.3.1.41), encoded by 411902.9.peg.1690 and 411902.9.peg.1695.
- 7-methyl-3-oxo-octanoyl-ACP + H+ + NADPH <=> 7-methyl-3-hydroxy-octanoyl-ACP + NADP+ in the cytosol. 7-methyl-3-oxo-octanoyl-ACPNADP+ oxidoreductase (EC 1.1.1.100), encoded by 411902.9.peg.1374 or (411902.9.peg.1691 and 411902.9.peg.6072 and 411902.9.peg.6074) or 411902.9.peg.2543 or 411902.9.peg.3000 or (411902.9.peg.3096 and 411902.9.peg.3100) or 411902.9.peg.4056 or 411902.9.peg.4258 or (411902.9.peg.431 and 411902.9.peg.4542) or 411902.9.peg.4948.
- 7-methyl-3-hydroxy-octanoyl-ACP => 7-methyl-trans-oct-2-enoyl-ACP + H2O in the cytosol. 7-methyl-3-hydroxy-octanoyl-ACP hydro-lyase (EC 4.2.1.59), encoded by 411902.9.peg.1688.
- Butyryl-ACP (n-C4:0ACP) + H+ + Malonyl-[acyl-carrier protein] => 3-Oxohexanoyl-[acyl-carrier protein] + acyl carrier protein + CO2 in the cytosol. 3-oxoacyl-[acyl-carrier-protein] synthase (n-C6:0) (EC 2.3.1.41), encoded by 411902.9.peg.1690 and 411902.9.peg.1695.
- 3-Oxohexanoyl-[acyl-carrier protein] + H+ + NADPH <=> (R)-3-Hydroxyhexanoyl-[acyl-carrier protein] + NADP+ in the cytosol. 3-oxoacyl-[acyl-carrier-protein] reductase (n-C6:0) (EC 1.1.1.100), encoded by 411902.9.peg.1374 or (411902.9.peg.1691 and 411902.9.peg.6072 and 411902.9.peg.6074) or 411902.9.peg.2543 or 411902.9.peg.3000 or (411902.9.peg.3096 and 411902.9.peg.3100) or 411902.9.peg.4056 or 411902.9.peg.4258 or (411902.9.peg.431 and 411902.9.peg.4542) or 411902.9.peg.4948.
- (R)-3-Hydroxyhexanoyl-[acyl-carrier protein] => H2O + trans-Hex-2-enoyl-[acyl-carrier protein] in the cytosol. 3-hydroxyacyl-[acyl-carrier-protein] dehydratase (n-C6:0) (EC 4.2.1.59), encoded by 411902.9.peg.1688.
- 6-methyl-heptanoyl-ACP + H+ + Malonyl-[acyl-carrier protein] => 8-methyl-3-oxo-nonanoyl-ACP + acyl carrier protein + CO2 in the cytosol. 6-methyl-heptanoyl-ACPmalonyl-[acyl-carrier-protein] C-acyltransferase (decarboxylating) (EC 2.3.1.41), encoded by 411902.9.peg.1690 and 411902.9.peg.1695.
- 8-methyl-3-oxo-nonanoyl-ACP + H+ + NADPH <=> 8-methyl-3-hydroxy-nonanoyl-ACP + NADP+ in the cytosol. 8-methyl-3-oxo-nonanoyl-ACPNADP+ oxidoreductase (EC 1.1.1.100), encoded by 411902.9.peg.1374 or (411902.9.peg.1691 and 411902.9.peg.6072 and 411902.9.peg.6074) or 411902.9.peg.2543 or 411902.9.peg.3000 or (411902.9.peg.3096 and 411902.9.peg.3100) or 411902.9.peg.4056 or 411902.9.peg.4258 or (411902.9.peg.431 and 411902.9.peg.4542) or 411902.9.peg.4948.
- 8-methyl-3-hydroxy-nonanoyl-ACP => 8-methyl-trans-non-2-enoyl-ACP + H2O in the cytosol. 8-methyl-3-hydroxy-nonanoyl-ACP hydro-lyase (EC 4.2.1.59), encoded by 411902.9.peg.1688.
- 6-methyl-octanoyl-ACP + H+ + Malonyl-[acyl-carrier protein] => 8-methyl-3-oxo-decanoyl-ACP + acyl carrier protein + CO2 in the cytosol. 6-methyl-octanoyl-ACPmalonyl-[acyl-carrier-protein] C-acyltransferase (decarboxylating) (EC 2.3.1.41), encoded by 411902.9.peg.1690 and 411902.9.peg.1695.
- 8-methyl-3-oxo-decanoyl-ACP + H+ + NADPH <=> 8-methyl-3-hydroxy-decanoyl-ACP + NADP+ in the cytosol. 8-methyl-3-oxo-decanoyl-ACPNADP+ oxidoreductase (EC 1.1.1.100), encoded by 411902.9.peg.1374 or (411902.9.peg.1691 and 411902.9.peg.6072 and 411902.9.peg.6074) or 411902.9.peg.2543 or 411902.9.peg.3000 or (411902.9.peg.3096 and 411902.9.peg.3100) or 411902.9.peg.4056 or 411902.9.peg.4258 or (411902.9.peg.431 and 411902.9.peg.4542) or 411902.9.peg.4948.
- 8-methyl-3-hydroxy-decanoyl-ACP => 8-methyl-trans-dec-2-enoyl-ACP + H2O in the cytosol. 8-methyl-3-hydroxy-decanoyl-ACP hydro-lyase (EC 4.2.1.59), encoded by 411902.9.peg.1688.
- 7-methyl-octanoyl-ACP + H+ + Malonyl-[acyl-carrier protein] => 9-methyl-3-oxo-decanoyl-ACP + acyl carrier protein + CO2 in the cytosol. 7-methyl-octanoyl-ACPmalonyl-[acyl-carrier-protein] C-acyltransferase (decarboxylating) (EC 2.3.1.41), encoded by 411902.9.peg.1690 and 411902.9.peg.1695.
- 9-methyl-3-oxo-decanoyl-ACP + H+ + NADPH <=> 9-methyl-3-hydroxy-decanoyl-ACP + NADP+ in the cytosol. 9-methyl-3-oxo-decanoyl-ACPNADP+ oxidoreductase (EC 1.1.1.100), encoded by 411902.9.peg.1374 or (411902.9.peg.1691 and 411902.9.peg.6072 and 411902.9.peg.6074) or 411902.9.peg.2543 or 411902.9.peg.3000 or (411902.9.peg.3096 and 411902.9.peg.3100) or 411902.9.peg.4056 or 411902.9.peg.4258 or (411902.9.peg.431 and 411902.9.peg.4542) or 411902.9.peg.4948.
- 9-methyl-3-hydroxy-decanoyl-ACP => 9-methyl-trans-dec-2-enoyl-ACP + H2O in the cytosol. 9-methyl-3-hydroxy-decanoyl-ACP hydro-lyase (EC 4.2.1.59), encoded by 411902.9.peg.1688.
- H+ + Hexanoyl-ACP (n-C6:0ACP) + Malonyl-[acyl-carrier protein] => 3-Oxooctanoyl-[acyl-carrier protein] + acyl carrier protein + CO2 in the cytosol. 3-oxoacyl-[acyl-carrier-protein] synthase (n-C8:0) (EC 2.3.1.41), encoded by 411902.9.peg.1690 and 411902.9.peg.1695.
- 3-Oxooctanoyl-[acyl-carrier protein] + H+ + NADPH <=> (R)-3-Hydroxyoctanoyl-[acyl-carrier protein] + NADP+ in the cytosol. 3-oxoacyl-[acyl-carrier-protein] reductase (n-C8:0) (EC 1.1.1.100), encoded by 411902.9.peg.1374 or (411902.9.peg.1691 and 411902.9.peg.6072 and 411902.9.peg.6074) or 411902.9.peg.2543 or 411902.9.peg.3000 or (411902.9.peg.3096 and 411902.9.peg.3100) or 411902.9.peg.4056 or 411902.9.peg.4258 or (411902.9.peg.431 and 411902.9.peg.4542) or 411902.9.peg.4948.
- (R)-3-Hydroxyoctanoyl-[acyl-carrier protein] => H2O + trans-Oct-2-enoyl-[acyl-carrier protein] in the cytosol. 3-hydroxyacyl-[acyl-carrier-protein] dehydratase (n-C8:0) (EC 4.2.1.59), encoded by 411902.9.peg.1688.
- 8-methyl-decanoyl-ACP + H+ + Malonyl-[acyl-carrier protein] => 10-methyl-3-oxo-dodecanoyl-ACP + acyl carrier protein + CO2 in the cytosol. 8-methyl-decanoyl-ACPmalonyl-[acyl-carrier-protein] C-acyltransferase (decarboxylating) (EC 2.3.1.41), encoded by 411902.9.peg.1690 and 411902.9.peg.1695.
- 10-methyl-3-oxo-dodecanoyl-ACP + H+ + NADPH <=> 10-methyl-3-hydroxy-dodecanoyl-ACP + NADP+ in the cytosol. 10-methyl-3-oxo-dodecanoyl-ACPNADP+ oxidoreductase (EC 1.1.1.100), encoded by 411902.9.peg.1374 or (411902.9.peg.1691 and 411902.9.peg.6072 and 411902.9.peg.6074) or 411902.9.peg.2543 or 411902.9.peg.3000 or (411902.9.peg.3096 and 411902.9.peg.3100) or 411902.9.peg.4056 or 411902.9.peg.4258 or (411902.9.peg.431 and 411902.9.peg.4542) or 411902.9.peg.4948.
- 10-methyl-3-hydroxy-dodecanoyl-ACP => 10-methyl-trans-dodec-2-enoyl-ACP + H2O in the cytosol. 10-methyl-3-hydroxy-dodecanoyl-ACP hydro-lyase (EC 4.2.1.59), encoded by 411902.9.peg.1688.
- 8-methyl-nonanoyl-ACP + H+ + Malonyl-[acyl-carrier protein] => 10-methyl-3-oxo-undecanoyl-ACP + acyl carrier protein + CO2 in the cytosol. 8-methyl-nonanoyl-ACPmalonyl-[acyl-carrier-protein] C-acyltransferase (decarboxylating) (EC 2.3.1.41), encoded by 411902.9.peg.1690 and 411902.9.peg.1695.
- 10-methyl-3-oxo-undecanoyl-ACP + H+ + NADPH <=> 10-methyl-3-hydroxy-undecanoyl-ACP + NADP+ in the cytosol. 10-methyl-3-oxo-undecanoyl-ACPNADP+ oxidoreductase (EC 1.1.1.100), encoded by 411902.9.peg.1374 or (411902.9.peg.1691 and 411902.9.peg.6072 and 411902.9.peg.6074) or 411902.9.peg.2543 or 411902.9.peg.3000 or (411902.9.peg.3096 and 411902.9.peg.3100) or 411902.9.peg.4056 or 411902.9.peg.4258 or (411902.9.peg.431 and 411902.9.peg.4542) or 411902.9.peg.4948.
- 10-methyl-3-hydroxy-undecanoyl-ACP => 10-methyl-trans-undec-2-enoyl-ACP + H2O in the cytosol. 10-methyl-3-hydroxy-undecanoyl-ACP hydro-lyase (EC 4.2.1.59), encoded by 411902.9.peg.1688.
- 9-methyl-decanoyl-ACP + H+ + Malonyl-[acyl-carrier protein] => 11-methyl-3-oxo-dodecanoyl-ACP + acyl carrier protein + CO2 in the cytosol. 9-methyl-decanoyl-ACPmalonyl-[acyl-carrier-protein] C-acyltransferase (decarboxylating) (EC 2.3.1.41), encoded by 411902.9.peg.1690 and 411902.9.peg.1695.
- 11-methyl-3-oxo-dodecanoyl-ACP + H+ + NADPH <=> 11-methyl-3-hydroxy-dodecanoyl-ACP + NADP+ in the cytosol. 11-methyl-3-oxo-dodecanoyl-ACPNADP+ oxidoreductase (EC 1.1.1.100), encoded by 411902.9.peg.1374 or (411902.9.peg.1691 and 411902.9.peg.6072 and 411902.9.peg.6074) or 411902.9.peg.2543 or 411902.9.peg.3000 or (411902.9.peg.3096 and 411902.9.peg.3100) or 411902.9.peg.4056 or 411902.9.peg.4258 or (411902.9.peg.431 and 411902.9.peg.4542) or 411902.9.peg.4948.
- 11-methyl-3-hydroxy-dodecanoyl-ACP => 11-methyl-trans-dodec-2-enoyl-ACP + H2O in the cytosol. 11-methyl-3-hydroxy-dodecanoyl-ACP hydro-lyase (EC 4.2.1.59), encoded by 411902.9.peg.1688.
- (S)-3-hydroxybutanoyl-CoA(4-) <=> crotonoyl-CoA(4-) + H2O in the cytosol. 3-hydroxyacyl-CoA dehydratase (3-hydroxybutanoyl-CoA) (EC 4.2.1.17), encoded by 411902.9.peg.1014.
- 2-Methylprop-2-enoyl-CoA + H2O => (S)-3-Hydroxyisobutyryl-CoA in the cytosol. 3-hydroxyacyl-CoA dehydratase (3-hydroxyisobutyryl-CoA) (EC 4.2.1.17), encoded by 411902.9.peg.1014.
- (S)-3-Hydroxyhexanoyl-CoA <=> H2O + trans-Hex-2-enoyl-CoA in the cytosol. 3-hydroxyacyl-CoA dehydratase (3-hydroxyhexanoyl-CoA) (EC 4.2.1.17), encoded by 411902.9.peg.1014.
- (S)-3-Hydroxyoctanoyl-CoA <=> H2O + trans-Oct-2-enoyl-CoA in the cytosol. 3-hydroxyacyl-CoA dehydratase (3-hydroxyoctanoyl-CoA) (EC 4.2.1.17), encoded by 411902.9.peg.1014.
- (S)-3-Hydroxydecanoyl-CoA <=> trans-Dec-2-enoyl-CoA + H2O in the cytosol. 3-hydroxyacyl-CoA dehydratase (3-hydroxydecanoyl-CoA) (EC 4.2.1.17), encoded by 411902.9.peg.1014.
- (S)-3-Hydroxydodecanoyl-CoA <=> trans-Dodec-2-enoyl-CoA + H2O in the cytosol. 3-hydroxyacyl-CoA dehydratase (3-hydroxydodecanoyl-CoA) (EC 4.2.1.17), encoded by 411902.9.peg.1014.
- (S)-3-Hydroxytetradecanoyl-CoA <=> H2O + trans-Tetradec-2-enoyl-CoA in the cytosol. 3-hydroxyacyl-CoA dehydratase (3-hydroxytetradecanoyl-CoA) (EC 4.2.1.17), encoded by 411902.9.peg.1014.
- (S)-3-Hydroxyhexadecanoyl-CoA <=> H2O + trans-Hexadec-2-enoyl-CoA in the cytosol. 3-hydroxyacyl-CoA dehydratase (3-hydroxyhexadecanoyl-CoA) (EC 4.2.1.17), encoded by 411902.9.peg.1014.
- 2-methylcrotonoyl-CoA(4-) + H2O <=> (2S,3S)-3-hydroxy-2-methylbutanoyl-CoA(4-) in the cytosol. 2-Methylprop-2-enoyl-CoA (2-Methylbut-2-enoyl-CoA) (EC 4.2.1.17), encoded by 411902.9.peg.1014.
- ATP + CoA + tetradecanoate (n-C14:0) <=> AMP + Diphosphate + Tetradecanoyl-CoA (n-C14:0CoA) in the cytosol. fatty-acid--CoA ligase (tetradecanoate), encoded by 411902.9.peg.1977 or 411902.9.peg.1980 or 411902.9.peg.2145 or (411902.9.peg.423 and 411902.9.peg.4540) or 411902.9.peg.4578 or 411902.9.peg.5728 or 411902.9.peg.986.
- ATP + CoA + Hexadecanoate (n-C16:0) => AMP + Palmitoyl-CoA (n-C16:0CoA) + Diphosphate in the cytosol. C160 Fatty Acid Activation (EC 6.2.1.3), encoded by 411902.9.peg.1977 or 411902.9.peg.1980 or 411902.9.peg.2145 or (411902.9.peg.423 and 411902.9.peg.4540) or 411902.9.peg.4578 or 411902.9.peg.5728 or 411902.9.peg.986.
- ATP + CoA + Hexadecenoate (n-C16:1) <=> AMP + Hexadecenoyl-CoA (n-C16:1CoA) + Diphosphate in the cytosol. Fatty-Acid- Coenzyme A Ligase (Hexadecenoate), encoded by 411902.9.peg.1977 or 411902.9.peg.1980 or 411902.9.peg.2145 or (411902.9.peg.423 and 411902.9.peg.4540) or 411902.9.peg.4578 or 411902.9.peg.5728 or 411902.9.peg.986.
- ATP + CoA + octadecanoate (n-C18:0) => AMP + Diphosphate + Stearoyl-CoA (n-C18:0CoA) in the cytosol. C180 Fatty Acid Activation (EC 6.2.1.3), encoded by 411902.9.peg.1977 or 411902.9.peg.1980 or 411902.9.peg.2145 or (411902.9.peg.423 and 411902.9.peg.4540) or 411902.9.peg.4578 or 411902.9.peg.5728 or 411902.9.peg.986.
- ATP + CoA + octadecenoate (n-C18:1) => AMP + Octadecenoyl-CoA (n-C18:1CoA) + Diphosphate in the cytosol. C181 Fatty Acid Activation (EC 6.2.1.3), encoded by 411902.9.peg.1977 or 411902.9.peg.1980 or 411902.9.peg.2145 or (411902.9.peg.423 and 411902.9.peg.4540) or 411902.9.peg.4578 or 411902.9.peg.5728 or 411902.9.peg.986.
- ATP + CoA + Fatty acid (Anteiso-C15:0) <=> fa4coa,Anteiso-C15:0 CoA Anteisopentadecanoyl-CoA + AMP + Diphosphate in the cytosol. fatty-acid--CoA ligase (ANTEISO15) (EC 6.2.1.3), encoded by 411902.9.peg.1977 or 411902.9.peg.1980 or 411902.9.peg.2145 or (411902.9.peg.423 and 411902.9.peg.4540) or 411902.9.peg.4578 or 411902.9.peg.5728 or 411902.9.peg.986.
- ATP + CoA + Fatty acid (Anteiso-C17:0) <=> fa12coa,Anteiso-C17:0 CoA Anteisoheptadecanoyl-CoA + AMP + Diphosphate in the cytosol. fatty-acid--CoA ligase (ANTEISO17) (EC 6.2.1.3), encoded by 411902.9.peg.1977 or 411902.9.peg.1980 or 411902.9.peg.2145 or (411902.9.peg.423 and 411902.9.peg.4540) or 411902.9.peg.4578 or 411902.9.peg.5728 or 411902.9.peg.986.
- ATP + CoA + Fatty acid (Iso-C14:0) <=> AMP + fa1coa,Iso-C14:0 CoA Isotetradecanoyl-CoA + Diphosphate in the cytosol. fatty-acid--CoA ligase (ISO14) (EC 6.2.1.3), encoded by 411902.9.peg.1977 or 411902.9.peg.1980 or 411902.9.peg.2145 or (411902.9.peg.423 and 411902.9.peg.4540) or 411902.9.peg.4578 or 411902.9.peg.5728 or 411902.9.peg.986.
- ATP + CoA + Fatty acid (Iso-C15:0) <=> AMP + fa3coa,Iso-C15:0 CoA Isopentadecanoyl-CoA + Diphosphate in the cytosol. fatty-acid--CoA ligase (ISO15) (EC 6.2.1.3), encoded by 411902.9.peg.1977 or 411902.9.peg.1980 or 411902.9.peg.2145 or (411902.9.peg.423 and 411902.9.peg.4540) or 411902.9.peg.4578 or 411902.9.peg.5728 or 411902.9.peg.986.
- ATP + CoA + Fatty acid (iso-C16:0) <=> AMP + fa6coa,Iso-C16:0 CoA Isohexadecanoyl-CoA + Diphosphate in the cytosol. fatty-acid--CoA ligase (ISO16) (EC 6.2.1.3), encoded by 411902.9.peg.1977 or 411902.9.peg.1980 or 411902.9.peg.2145 or (411902.9.peg.423 and 411902.9.peg.4540) or 411902.9.peg.4578 or 411902.9.peg.5728 or 411902.9.peg.986.
- ATP + CoA + Fatty acid (Iso-C17:0) <=> AMP + fa11coa, Iso-C17:0 CoA Isoheptadecanoyl-CoA + Diphosphate in the cytosol. fatty-acid--CoA ligase (ISO17) (EC 6.2.1.3), encoded by 411902.9.peg.1977 or 411902.9.peg.1980 or 411902.9.peg.2145 or (411902.9.peg.423 and 411902.9.peg.4540) or 411902.9.peg.4578 or 411902.9.peg.5728 or 411902.9.peg.986.
- Acetyl-ACP + H+ + Malonyl-[acyl-carrier protein] => acyl carrier protein + Acetoacetyl-ACP + CO2 in the cytosol. beta-ketoacyl-ACP synthase (EC 2.3.1.41), encoded by 411902.9.peg.1690 and 411902.9.peg.1695.
- Acetoacetyl-ACP + H+ + NADPH <=> (3R)-3-Hydroxyacyl-[acyl-carrier protein] + NADP+ in the cytosol. 3-oxoacyl-[acyl-carrier-protein] reductase (n-C4:0) (EC 1.1.1.100), encoded by 411902.9.peg.1374 or (411902.9.peg.1691 and 411902.9.peg.6072 and 411902.9.peg.6074) or 411902.9.peg.2543 or 411902.9.peg.3000 or (411902.9.peg.3096 and 411902.9.peg.3100) or 411902.9.peg.4056 or 411902.9.peg.4258 or (411902.9.peg.431 and 411902.9.peg.4542) or 411902.9.peg.4948.
- (3R)-3-Hydroxyacyl-[acyl-carrier protein] => But-2-enoyl-[acyl-carrier protein] + H2O in the cytosol. 3-hydroxyacyl-[acyl-carrier-protein] dehydratase (n-C4:0) (EC 4.2.1.59), encoded by 411902.9.peg.1688.